L-cysteine biosynthesis in Grimontia hollisae CIP 101886

Class: Amino-acid biosynthesis. Proteins placed by automatic annotation (unreviewed entries).

Sub-pathway: L-cysteine from L-serine
Step 1 of 2: serine O-acetyltransferase (EC 2.3.1.30). Genes: VHA_000444 (D0I3X9)
  L-serine + acetyl-CoA = O-acetyl-L-serine + CoA [RHEA:24560]
Step 2 of 2: cysteine synthase (EC 2.5.1.47). Genes: VHA_003424 (D0ICE5)
  O-acetyl-L-serine + hydrogen sulfide = L-cysteine + acetate [RHEA:14829]
